Organism: Paludibacterium purpuratum. Proteins placed by automatic annotation (unreviewed entries).

Member: aconitate hydratase (EC 4.2.1.3); 2-methylcitrate dehydratase (EC 4.2.1.79). Genes: DFP86_10623 (A0A4R7B5E6)
  citrate = D-threo-isocitrate [RHEA:10336]
  (2S,3S)-2-methylcitrate = 2-methyl-cis-aconitate + H2O [RHEA:17725]
Member: aconitate hydratase (EC 4.2.1.3); 2-methylisocitrate dehydratase (EC 4.2.1.99). Genes: DFP86_10629 (A0A4R7B5E0)
  citrate = D-threo-isocitrate [RHEA:10336]
  (2S,3R)-3-hydroxybutane-1,2,3-tricarboxylate = 2-methyl-cis-aconitate + H2O [RHEA:17941]
Member: methylisocitrate lyase (EC 4.1.3.30). Genes: prpB (DFP86_10621, A0A4R7B7R2)
  (2S,3R)-3-hydroxybutane-1,2,3-tricarboxylate = pyruvate + succinate [RHEA:16809]

Pathway: propanoate degradation (organic acid metabolism) in Paludibacterium purpuratum.
